Organism: Oryza alta
Source: MapMan bin assignment (PLAZA 5.0)

Genes assigned to this bin (5):
GWHGAZTO020307 GWHGAZTO037583 GWHGAZTO040289 GWHGAZTO054254 GWHGAZTO071943

MapMan bin: Vesicle trafficking > post-Golgi trafficking > target membrane fusion > membrane fusion complexes > Qa-type SNARE components > SYP2-group component
Identifier: 22.3.5.1.1.2
Parent bin: Vesicle trafficking > post-Golgi trafficking > target membrane fusion > membrane fusion complexes > Qa-type SNARE components
